Organism: Dioscorea rotundata
Source: DrotundataCyc enzyme list, placed on PMN pathways by enzyme name (computationally predicted pathway/genome database)

Steps:
1. H+ + ent-kaurene + dioxygen + NADPH => H2O + NADP+ + ent-kaurenol (EC 1.14.13.78)
   no enzyme is linked to this step in the database
2. ent-kaurenol + NADPH + H+ + dioxygen => ent-kaurenal + NADP+ + 2 H2O (EC 1.14.13.78)
   no enzyme is linked to this step in the database
3. ent-kaurenal + NADPH + dioxygen => ent-kaur-16-en-19-oate + NADP+ + H2O (EC 1.14.13.78)
   enzyme: ent-kaur-16-en-19-al oxidase, encoded by DRNTG_13725
4. ent-kaur-16-en-19-oate + a reduced [NADPH-hemoprotein reductase] + dioxygen => steviol + an oxidized [NADPH-hemoprotein reductase] + H2O (EC 1.14.14.M48)
   no enzyme is linked to this step in the database

Genes (1): DRNTG_13725

This is the pathway steviol biosynthesis

Identifier: PWY-7070
Pathway class: Diterpenoid Biosynthesis
Linked pathways: steviol -> steviol glucoside biosynthesis (rebaudioside A biosynthesis); ent-kaur-16-en-19-oate -> GA12 biosynthesis
Expected taxonomic range: Spermatophyta
Expected taxonomic range: Spermatophyta
References: PMID 19000919, 19131254, 18329674, 8806729, 14561506, 17397883

Summary (from the reference record of this pathway):
The diterpenoid steviol is the aglycone precursor of the sweet principles in Stevia rebaudiana representing the entry compound to the steviol glucoside biosynthesis. Steviol has been reported to show promise as cancer preventive agent in various in vitro anticancer tests [PMID 19131254], offer therapeuthic benefits through anti-inflammatory and immunomodulatory actions [PMID 19000919] and is involved in the regulation of plant growth processes [PMID 18329674] but is generally considered less efficient than the corresponding glucosides (see steviol glucoside biosynthesis (rebaudioside A biosynthesis)). The steviol biosynthesis shares at least four steps with the biosynthesis of the diterpenoid plant hormone gibberellin A12 (see GA12 biosynthesis). Therefore, the C-13 hydroxylation of ent-kaur-16-en-19-oate is not only the first committed step towards the formation of the various steviol glucosides by a number of glucosyltransferases but also an important divergence point away from the gibberellin biosynthesis. There has been some controversy with regard to the characterization of the ent-kaurenoic acid 13-hydroxylase. The enzyme was reported to have been purified to homogeneity from the stroma of Stevia rebaudiana and shown to catalyze the formation of steviol from ent-kaurenoic acid [PMID 8806729]. However, other authors, e.g. [PMID 14561506] [PMID 17397883] have argued that the nature of the reported enzyme is inconsistent with other oxidases in the pathway with regard to cell localization and that the reported N-terminal sequence used in other laboratories failed in cloning the gene or gene fragments. Instead a patent was filed from the above mentioned authors (Brandle, J., Richman, A.) that reported various genes with kaurenoic acid 13-hydroxylase activity. More research is needed to clarify the question whether or not one and/or the other of the reported genes and enzymes represent the kaurenoic acid 13-hydroxylase in question.
